# Protein homeostasis > protein repair > protein-L-isoaspartate methyltransferase

Organism: Miscanthus sinensis
Source: MapMan bin assignment (PLAZA 5.0)

Genes assigned to this bin (4):
Misin07G268600, Misin11G116400, Misin12G120700, Misin13G150300

Identifier: 19.5.1
Parent bin: Protein homeostasis > protein repair
